Phosphotransferase system (PTS) - Methylosinus sp. C49
KEGG pathway mecq02060
Organism: Methylosinus sp. C49 (Prokaryotes > Bacteria > Alphaproteobacteria > Methylosinus)
The steps and any description are KEGG's general ones. This genome's genes are matched to them by orthology.
Class: Environmental Information Processing > Membrane transport

The phosphoenolpyruvate (PEP)-dependent phosphotransferase system (PTS) is a major mechanism used by bacteria for uptake of carbohydrates, particularly hexoses, hexitols, and disaccharides, where the source of energy is from PEP. The PTS consists of two general components, enzyme I (EI) and histidine phosphocarrier protein (HPr), and of membrane-bound sugar specific permeases (enzymes II). Each enzyme II (EII) complex consists of one or two hydrophobic integral membrane domains (domains C and D) and two hydrophilic domains (domains A and B). EII complexes may exist as distinct proteins or as a single multidomain protein. The PTS catalyzes the uptake of carbohydrates and their conversion into their respective phosphoesters during transport. There are four successive phosphoryl transfers in the PTS. Initial autophosphorylation of EI, using PEP as a substrate, is followed by transfer of the phosphoryl group from EI to HPr. EIIA catalyzes the self-phosphoryl transfer from HPr after which the phosphoryl group is transferred to histidine or cysteine residues of EIIB. The sugar is transported through the membrane-bound EIIC and is phosphorylated by the appropriate sugar-specific EIIB.

Interactions and regulation (reference wiring, genes placed by orthology):
  MSC49_06280 [ptsH] activates MSC49_06290 [manXa] by phosphorylation.
  MSC49_06290 [manXa] is linked to D-Mannose 6-phosphate (relation type not given).
  D-Mannose is linked to MSC49_06290 [manXa] (relation type not given).
  Nitrogen is linked to MSC49_05910 [ptsN] (relation type not given).

Genes:
  MSC49_06280: HPr kinase [K02784]
  MSC49_06290: PTS fructose transporter subunit IIA [K02793; EC 2.7.1.191]
  ptsP (MSC49_30500): phosphoenolpyruvate--protein phosphotransferase [K08484; EC 2.7.3.9]
  MSC49_05910: PTS IIA-like nitrogen-regulatory protein PtsN [K02806; EC 2.7.1.-]
